Organism: Pontiella desulfatans. Proteins placed by automatic annotation (unreviewed entries).

Sub-pathway: 2-oxobutanoate from pyruvate
Step 1 of 3: (R)-citramalate synthase (EC 2.3.3.21). Genes: cimA (PDESU_01000, A0A6C2TXX6)
  pyruvate + acetyl-CoA + H2O = (3R)-citramalate + CoA + H(+) [RHEA:19045]

Sub-pathway: L-isoleucine from 2-oxobutanoate
Step 1 of 4: acetolactate synthase (EC 2.2.1.6). Genes: ilvH (PDESU_04516, A0A6C2U878), ilvB (PDESU_04515, A0A6C2U964)
  2 pyruvate + H(+) = (2S)-2-acetolactate + CO2 [RHEA:25249]
Step 3 of 4: dihydroxy-acid dehydratase (EC 4.2.1.9). Genes: ilvD_1 (PDESU_00735, A0A6C2TXD6), ilvD_2 (PDESU_05621, A0A6C2UBM8)
  (2R)-2,3-dihydroxy-3-methylbutanoate = 3-methyl-2-oxobutanoate + H2O [RHEA:24809]
  (2R,3R)-2,3-dihydroxy-3-methylpentanoate = (S)-3-methyl-2-oxopentanoate + H2O [RHEA:27694]
Step 4 of 4: branched-chain-amino-acid transaminase (EC 2.6.1.42). Genes: ilvE_1 (PDESU_01404, A0A6C2TYU1)
  L-isoleucine + 2-oxoglutarate = (S)-3-methyl-2-oxopentanoate + L-glutamate [RHEA:24801]
  L-leucine + 2-oxoglutarate = 4-methyl-2-oxopentanoate + L-glutamate [RHEA:18321]
  L-valine + 2-oxoglutarate = 3-methyl-2-oxobutanoate + L-glutamate [RHEA:24813]

Not placed at a step:
Other members. Genes: PDESU_04389 (A0A6C2U6V7), PDESU_04391 (A0A6C2U8S5), ilvC (PDESU_05725, A0A6C2UAP3)

Pathway: L-isoleucine biosynthesis (amino-acid biosynthesis) in Pontiella desulfatans.
